A KEGG organism pathway
Organism: Paenibacillus ihbetae (Prokaryotes > Bacteria > Bacilli > Paenibacillus)
Derived from the reference map by orthology, which does not show that the pathway is active here.
Only part of this genome's gene assignments is listed here.

## Reaction sequence 1
(1) Acetyl-CoA <=> Acetyl phosphate. Acetyl-CoA + Orthophosphate <=> CoA + Acetyl phosphate (R00230, EC 2.3.1.8). Catalysed by putative phosphotransacetylase: BBD41_25000.
(2) Acetyl phosphate <=> Acetate. ATP + Acetate <=> ADP + Acetyl phosphate (R00315, EC 2.7.2.1). Catalysed by acetate kinase: BBD41_03855.

## Further reactions
L-Alanine <=> Pyruvate. L-Alanine + NAD+ + H2O <=> Pyruvate + Ammonia + NADH + H+ (R00396, EC 1.4.1.1). Catalysed by alanine dehydrogenase: BBD41_07935.

This pathway is Taurine and hypotaurine metabolism - Paenibacillus ihbetae.
KEGG pathway pib00430
Class: Metabolism > Metabolism of other amino acids

## Modules complete in this genome
Phosphate acetyltransferase-acetate kinase pathway, acetyl-CoA => acetate (M00579)
